Phosphotransferase system (PTS) - Spiroplasma clarkii
KEGG pathway scla02060
Organism: Spiroplasma clarkii (Prokaryotes > Bacteria > Mycoplasmatota > Spiroplasma)
Genes are placed on KEGG's reference pathway by orthology. The organism may not use every step.
Class: Environmental Information Processing > Membrane transport

Interactions and regulation (reference wiring, genes placed by orthology):
  D-Glucose is linked to the complex of crr + ptsG2/SCLARK_001200 [ptsG]/SCLARK_001379 [ptsG] (relation type not given).
  The complex of crr + ptsG2/SCLARK_001200 [ptsG]/SCLARK_001379 [ptsG] is linked to D-Glucose 6-phosphate (relation type not given).
  ptsH activates the complex of crr + ptsG2/SCLARK_001200 [ptsG]/SCLARK_001379 [ptsG], nagE1, the complex of SCLARK_00246 [malX] + crr, scrA/SCLARK_001154 [scrA]/SCLARK_001197 [scrA], SCLARK_001149 [bglF]/SCLARK_001385 [bglF]/SCLARK_00894 [bglF], crr, the complex of treB + crr, the complex of murP + crr, celC, the complex of celB2/celB + celA2/celA/SCLARK_001361 [celA] + celC/SCLARK_001213 [celC], sgaA group (sgaA, mtlF, SCLARK_001539 [cmtB], SCLARK_001670 [cmtB], SCLARK_001671 [mtlA], SCLARK_001672 [mtlA], SCLARK_00258 [mtlA]), the complex of SCLARK_001274 [agaV] + SCLARK_001271 [agaE], the complex of SCLARK_001172 [gatB] + SCLARK_001171 [gatC], the complex of sgaT/SCLARK_001145 [ulaA]/SCLARK_001314 [ulaA] + sgaA/SCLARK_001143 [ulaC]/SCLARK_00695 [ulaC] + ulaB group (ulaB, SCLARK_001140 [ulaB], SCLARK_001235 [ulaB], SCLARK_001370 [ulaB], SCLARK_00688 [ulaB]) and SCLARK_001174 [gatA] by phosphorylation.
  nagE1 is linked to N-Acetyl-D-glucosamine 6-phosphate (relation type not given).
  The complex of SCLARK_00246 [malX] + crr is linked to Maltose 6'-phosphate/D-Glucose 6-phosphate (relation type not given).
  SCLARK_001149 [bglF]/SCLARK_001385 [bglF]/SCLARK_00894 [bglF] is linked to Arbutin 6-phosphate/Salicin 6-phosphate (relation type not given).
  scrA/SCLARK_001154 [scrA]/SCLARK_001197 [scrA] is linked to Sucrose 6-phosphate (relation type not given).
  crr is linked to Arbutin 6-phosphate/Salicin 6-phosphate/6-Phospho-beta-D-glucosyl-(1,4)-D-glucose (relation type not given).
  The complex of SCLARK_001274 [agaV] + SCLARK_001271 [agaE] is linked to N-Acetyl-D-galactosamine 6-phosphate (relation type not given).
  The complex of murP + crr is linked to N-Acetylmuramic acid 6-phosphate (relation type not given).
  The complex of treB + crr is linked to alpha,alpha'-Trehalose 6-phosphate (relation type not given).
  The complex of SCLARK_001172 [gatB] + SCLARK_001171 [gatC] is linked to Galactitol 1-phosphate (relation type not given).
  sgaA group is linked to D-Mannitol 1-phosphate (relation type not given).
  celC is linked to Lactose 6'-phosphate (relation type not given).
  SCLARK_001174 [gatA] is linked to D-Galactose 6-phosphate (relation type not given).
  The complex of sgaT/SCLARK_001145 [ulaA]/SCLARK_001314 [ulaA] + sgaA/SCLARK_001143 [ulaC]/SCLARK_00695 [ulaC] + ulaB group is linked to L-Ascorbate 6-phosphate (relation type not given).
  The complex of celB2/celB + celA2/celA/SCLARK_001361 [celA] + celC/SCLARK_001213 [celC] is linked to N,N'-Diacetylchitobiose 6'-phosphate/6-Phospho-beta-D-glucosyl-(1,4)-D-glucose (relation type not given).
  ptsH activates fruA group (fruA, fruB1, fruB2, SCLARK_00694 [fruA]) by phosphorylation.
  fruK1/fruK is linked to beta-D-Fructose 1,6-bisphosphate (relation type not given).
  N-Acetyl-D-glucosamine is linked to nagE1 (relation type not given).
  Maltose/D-Glucose is linked to the complex of SCLARK_00246 [malX] + crr (relation type not given).
  Sucrose is linked to scrA/SCLARK_001154 [scrA]/SCLARK_001197 [scrA] (relation type not given).
  Arbutin/Salicin is linked to SCLARK_001149 [bglF]/SCLARK_001385 [bglF]/SCLARK_00894 [bglF] (relation type not given).
  Arbutin/Salicin/Cellobiose is linked to crr (relation type not given).
  N-Acetyl-D-galactosamine is linked to the complex of SCLARK_001274 [agaV] + SCLARK_001271 [agaE] (relation type not given).
  alpha,alpha-Trehalose is linked to the complex of treB + crr (relation type not given).
  N-Acetylmuramate is linked to the complex of murP + crr (relation type not given).
  Galactitol is linked to the complex of SCLARK_001172 [gatB] + SCLARK_001171 [gatC] (relation type not given).
  Lactose is linked to celC (relation type not given).
  Mannitol is linked to sgaA group (relation type not given).
  Ascorbate is linked to the complex of sgaT/SCLARK_001145 [ulaA]/SCLARK_001314 [ulaA] + sgaA/SCLARK_001143 [ulaC]/SCLARK_00695 [ulaC] + ulaB group (relation type not given).
  D-Galactose is linked to SCLARK_001174 [gatA] (relation type not given).
  Cellobiose/Chitobiose is linked to the complex of celB2/celB + celA2/celA/SCLARK_001361 [celA] + celC/SCLARK_001213 [celC] (relation type not given).

Genes:
  ptsH (SCLARK_001819): phosphocarrier protein Hpr [K02784]
  crr (SCLARK_001812): PTS system glucose-specific IIA component [K02777; EC 2.7.1.-]
  SCLARK_001200: phosphotransferase system, EIIC [K02779; EC 2.7.1.199]
  SCLARK_001379: glucose-specific PTS system IIABC component [K02779; EC 2.7.1.199]
  ptsG2 (SCLARK_00874): PTS sugar transporter [K02779; EC 2.7.1.199]
  nagE1 (SCLARK_00181): PTS system N-acetylglucosamine-specific IIC component [K02804; EC 2.7.1.193]
  SCLARK_00246: PTS system, N-acetylglucosamine-specific IIA component PTS system, N-acetylglucosamine-specific IIB component PTS system, N-acetylglucosamine-specific IIC component [K02791; EC 2.7.1.199, 2.7.1.208]
  SCLARK_001154: PTS system, IIabc component [K02810; EC 2.7.1.211]
  SCLARK_001197: PTS system beta-glucoside-specific IIABC component [K02810; EC 2.7.1.211]
  scrA (SCLARK_00186): PTS system sucrose-specific IIBC component [K02810; EC 2.7.1.211]
  SCLARK_001149: beta-glucoside PTS system IIABC component [K02757; EC 2.7.1.-]
  SCLARK_001385: beta-glucoside PTS system IIABC component [K02757; EC 2.7.1.-]
  SCLARK_00894: beta-glucoside PTS system IIABC component [K02757; EC 2.7.1.-]
  treB (SCLARK_001052): PTS system trehalose-specific IIBC component [K02819; EC 2.7.1.201]
  treB (SCLARK_001713): PTS system trehalose-specific IIBC component [K02819; EC 2.7.1.201]
  murP (SCLARK_001321): PTS system N-acetylmuramic acid-specific EIIBC component [K11192; EC 2.7.1.192]
  sgaA (SCLARK_001316): PTS ascorbate transporter subunit IIA [K02798; EC 2.7.1.197]
  SCLARK_001539: PTS system, mannitol-permease iia component [K02798; EC 2.7.1.197]
  SCLARK_001670: PTS system, mannitol-specific IIA component [K02798; EC 2.7.1.197]
  mtlF (SCLARK_00260): Phosphotransferase system PTS,Mannitol Permease IIA Component [K02798; EC 2.7.1.197]
  SCLARK_001671: PTS system, mannitol-specific IIBC component [K02800; EC 2.7.1.197]
  SCLARK_001672: PTS system, Lactose/Cellobiose specific IIB subunit [K02800; EC 2.7.1.197]
  SCLARK_00258: PTS system, mannitol-specific IIBC component, putative [K02800; EC 2.7.1.197]
  celC (SCLARK_00209): PTS system cellobiose-specific IIA component [K02786; EC 2.7.1.207]
  celC (SCLARK_00215): PTS system cellobiose-specific IIA component [K02786; EC 2.7.1.207]
  celC (SCLARK_00223): PTS system cellobiose-specific IIA component [K02786; EC 2.7.1.207]
  celC (SCLARK_001108): PTS system cellobiose-specific IIA component [K02759; EC 2.7.1.196, 2.7.1.205]
  celC (SCLARK_001183): PTS system cellobiose-specific IIA component [K02759; EC 2.7.1.196, 2.7.1.205]
  SCLARK_001213: lichenan-specific PTS system IIA component [K02759; EC 2.7.1.196, 2.7.1.205]
  celC (SCLARK_001357): PTS system cellobiose-specific IIA component [K02759; EC 2.7.1.196, 2.7.1.205]
  celC (SCLARK_00679): PTS system lactose/cellobiose-specific IIA component [K02759; EC 2.7.1.196, 2.7.1.205]
  celA2 (SCLARK_001112): PTS system cellobiose-specific IIB component [K02760; EC 2.7.1.196, 2.7.1.205]
  celA (SCLARK_001114): PTS system cellobiose-specific IIB component [K02760; EC 2.7.1.196, 2.7.1.205]
  celA (SCLARK_001188): PTS system cellobiose-specific component IIB [K02760; EC 2.7.1.196, 2.7.1.205]
  celA (SCLARK_001205): PTS system cellobiose-specific component IIB [K02760; EC 2.7.1.196, 2.7.1.205]
  SCLARK_001361: hypothetical protein [K02760; EC 2.7.1.196, 2.7.1.205]
  celA (SCLARK_00671): PTS system cellobiose-specific component IIB [K02760; EC 2.7.1.196, 2.7.1.205]
  celB2 (SCLARK_001113): PTS system cellobiose-specific IIC component [K02761]
  celB (SCLARK_001360): PTS system cellobiose-specific component IIC [K02761]
  SCLARK_001274: PTS system, N-acetylgalactosamine-specific, IIB component [K02745; EC 2.7.1.-]
  SCLARK_001271: hypothetical protein [K02747]
  SCLARK_001172: hypothetical protein [K02774; EC 2.7.1.200]
  SCLARK_001171: hypothetical protein [K02775]
  SCLARK_001174: hypothetical protein [K20112; EC 2.7.1.204]
  SCLARK_001143: pentitol phosphotransferase enzyme II [K02821; EC 2.7.1.194]
  sgaA (SCLARK_001369): PTS sugar transporter subunit IIAB [K02821; EC 2.7.1.194]
  SCLARK_00695: PTS system enzyme IIA component [K02821; EC 2.7.1.194]
  SCLARK_001140: PTS system ascorbate-specific enzyme IIC/IIB [K02822; EC 2.7.1.194]
  SCLARK_001235: PTS system, IIBC component, putative [K02822; EC 2.7.1.194]
  ulaB (SCLARK_001315): ascorbate-specific phosphotransferase enzyme IIB component [K02822; EC 2.7.1.194]
  SCLARK_001370: PTS system enzyme IIB component [K02822; EC 2.7.1.194]
  SCLARK_00688: hypothetical protein [K02822; EC 2.7.1.194]
  SCLARK_001145: putative PTS system enzyme IIC component [K03475]
  sgaT (SCLARK_001234): PTS ascorbate transporter subunit IIC [K03475]
  SCLARK_001314: PTS system ascorbate-specific enzyme IIC/IIB [K03475]
  sgaT (SCLARK_00689): PTS ascorbate transporter subunit IIC [K03475]
  fruA (SCLARK_00292): PTS system, fructose-specific IIABC component [K02770; EC 2.7.1.202]
  fruB1 (SCLARK_00608): PTS system fructose-specific IIA component [K02770; EC 2.7.1.202]
  SCLARK_00694: PTS system, fructose-specific IIABC component [K02770; EC 2.7.1.202]
  fruB2 (SCLARK_005): PTS system fructose-specific IIA component [K02768; EC 2.7.1.202]
  fruK1 (SCLARK_001069): 1-phosphofructokinase [K00882; EC 2.7.1.56]
  fruK (SCLARK_00182): 1-phosphofructokinase [K00882; EC 2.7.1.56]
